TCA cycle in Halovivax ruber XH-70

Genome GCF_000328525.1 (Euryarchaeota); 10 of 16 orthologous groups present.

- GltA, Citrate synthase (COG0372; EC 2.3.3.16): HALRU_RS11415 (WP_015301540.1, 390 aa), HALRU_RS12440 (WP_015301742.1, 382 aa)
- AcnA, Aconitase A (COG1048; EC 4.2.1.3): HALRU_RS02620 (WP_015299859.1, 656 aa), HALRU_RS05900 (WP_015300488.1, 912 aa)
- Icd, Isocitrate dehydrogenase (COG0538; EC 1.1.1.42): HALRU_RS04555 (WP_148680437.1, 420 aa)
- LeuB, Isocitrate dehydrogenase (COG0473; EC 1.1.1.42): HALRU_RS12705 (WP_015301793.1, 350 aa)
- SucD, Succinyl-CoA synthetase, alpha subunit (COG0074; EC 6.2.1.5): HALRU_RS06965 (WP_015300692.1, 289 aa)
- SucC, Succinyl-CoA synthetase, beta subunit (COG0045; EC 6.2.1.5): HALRU_RS06970 (WP_148680462.1, 382 aa)
- SdhA, Succinate dehydrogenase, flavoprotein subunit (COG1053; EC 1.3.5.1): HALRU_RS06315 (WP_015300569.1, 616 aa)
- SdhB/FrdB, Succinate dehydrogenase, Fe-S protein subunit (COG0479; EC 1.3.5.1): HALRU_RS06320 (WP_015300570.1, 296 aa)
- FumC, Fumarase hydratase, class II (COG0114; EC 4.2.1.2): HALRU_RS06635 (WP_015300631.1, 468 aa)
- Mdh, Malate dehydrogenase (COG0039; EC 1.1.1.37): HALRU_RS15430 (WP_015302321.1, 304 aa)
Not found in this genome: AcnB (COG1049), IcdM (COG2838), SucA (COG0567), TtdA (COG1951), FumA (COG1838), AllD (COG2055)
